ZNF572: predicted functional interactions
Reactome functional interaction network. Organism: Homo sapiens.

ZNF572 has a predicted functional interaction (classifier score) with ZBTB8A (0.96).